# RNA polymerase - Lentibacter algarum
KEGG pathway lalg03020
Organism: Lentibacter algarum (Prokaryotes > Bacteria > Alphaproteobacteria > Lentibacter)
Projected from a reference pathway through KEGG orthologs, so not all of it need apply to this organism.
Class: Genetic Information Processing > Transcription

[Genes]
- rpoB (LentiSH36_00486): DNA-directed RNA polymerase subunit beta [K03043; EC 2.7.7.6]
- rpoC (LentiSH36_00487): DNA-directed RNA polymerase subunit beta' [K03046; EC 2.7.7.6]
- rpoA (LentiSH36_00376): DNA-directed RNA polymerase subunit alpha [K03040; EC 2.7.7.6]
- rpoZ (LentiSH36_02243): DNA-directed RNA polymerase subunit omega [K03060; EC 2.7.7.6]
